# Citrate cycle (TCA cycle) - Pyrococcus woesei
KEGG pathway pwe00020
Organism: Pyrococcus woesei (Prokaryotes > Archaea > Methanobacteriota > Pyrococcus)
Projected from a reference pathway through KEGG orthologs, so not all of it need apply to this organism.
Only part of this genome's gene assignments is listed here.
Class: Metabolism > Carbohydrate metabolism

Citrate cycle, first carbon oxidation, oxaloacetate => 2-oxoglutarate (module M00010, complete in this genome)
1. Oxaloacetate + Acetyl-CoA <=> Citrate. Citrate + CoA <=> Acetyl-CoA + H2O + Oxaloacetate (R00351, EC 2.3.3.5). Catalysed by 2-methylcitrate synthase: gltA (ACMFNG_04000).
2. Citrate <=> Isocitrate. Citrate <=> cis-Aconitate + H2O (R01325, EC 4.2.1.3). Catalysed by aconitate hydratase A / 2-methylisocitrate dehydratase: acnA (ACMFNG_03990). Then: Isocitrate <=> cis-Aconitate + H2O (R01900, EC 4.2.1.3). Catalysed by aconitate hydratase A / 2-methylisocitrate dehydratase: acnA. Alternatively: Citrate <=> Isocitrate (R01324, EC 4.2.1.3). Catalysed by aconitate hydratase A / 2-methylisocitrate dehydratase: acnA.
3. Isocitrate => 2-Oxoglutarate. Reaction R01899 then R00268 or R00267 or R00709.

Further reactions
* Pyruvate <=> Acetyl-CoA. 2 Reduced ferredoxin + Acetyl-CoA + CO2 + 2 H+ <=> 2 Oxidized ferredoxin + Pyruvate + CoA (R01196, EC 1.2.7.1). Catalysed by pyruvate ferredoxin oxidoreductase alpha subunit: porA (ACMFNG_07500); pyruvate ferredoxin oxidoreductase beta subunit: porB (ACMFNG_07495).
* Oxaloacetate => Phosphoenolpyruvate. GTP + Oxaloacetate <=> GDP + Phosphoenolpyruvate + CO2 (R00431, EC 4.1.1.32). Catalysed by phosphoenolpyruvate carboxykinase (GTP): ACMFNG_04440.
* Oxaloacetate => Phosphoenolpyruvate. ITP + Oxaloacetate <=> IDP + Phosphoenolpyruvate + CO2 (R00726, EC 4.1.1.32). Catalysed by phosphoenolpyruvate carboxykinase (GTP): ACMFNG_04440.

Modules complete in this genome
* Citrate cycle, first carbon oxidation, oxaloacetate => 2-oxoglutarate (M00010)
* Gluconeogenesis, oxaloacetate => fructose-6P (M00003)
